A6IR12
Organism: Rattus norvegicus (translated from human by orthology)
Identifier: A6IR12

Regulation collected from pathway and interaction resources:
1. A6J4J4 acts on A6IR12 [SPIKE; PMID 17525332]
2. A0A0G2JSI8 regulates transcription of A6IR12 [HTRIdb; PMID 20610535]
3. Foxp3 regulates transcription of A6IR12 [HTRIdb; PMID 20554955]
4. Binding partners, no direction known: Nfyc [SPIKE; PMID 20936779]